Selenocysteinyl-tRNA(Sec) biosynthesis in Cyprinus carpio

Class: Aminoacyl-tRNA biosynthesis. Proteins placed by automatic annotation (unreviewed entries).

Sub-pathway: selenocysteinyl-tRNA(Sec) from L-seryl-tRNA(Sec) (archaeal/eukaryal route)
Step 2 of 2: O-phospho-L-seryl-tRNA(Sec):L-selenocysteinyl-tRNA synthase (EC 2.9.1.2). Genes: sepsecs (A0A8C1JS40), ENSCCRG00010047862.1 (A0A8C1PJI2)
  O-phospho-L-seryl-tRNA(Sec) + selenophosphate + H2O = L-selenocysteinyl-tRNA(Sec) + 2 phosphate [RHEA:25041]
